Glycolysis / Gluconeogenesis - Pseudomonas siliginis
KEGG pathway psii00010
Organism: Pseudomonas siliginis (Prokaryotes > Bacteria > other Gammaproteobacteria > Pseudomonas)
Genes are placed on KEGG's reference pathway by orthology. The organism may not use every step.
Only part of this genome's gene assignments is listed here.
Class: Metabolism > Carbohydrate metabolism

[Gluconeogenesis, oxaloacetate => fructose-6P (module M00003, complete in this genome)]
1. Oxaloacetate => Phosphoenolpyruvate. Reaction R00431 or R00726 or R00341.
2. Phosphoenolpyruvate <=> 2-Phospho-D-glycerate. 2-Phospho-D-glycerate <=> Phosphoenolpyruvate + H2O (R00658, EC 4.2.1.11). Catalysed by enolase 1/2/3: eno (NF676_06105).
3. 2-Phospho-D-glycerate <=> 3-Phospho-D-glycerate (R01518, EC 5.4.2.12). Catalysed by 2,3-bisphosphoglycerate-independent phosphoglycerate mutase: gpmI (NF676_02355).
4. 3-Phospho-D-glycerate <=> 3-Phospho-D-glyceroyl phosphate. Reaction R01512.
5. 3-Phospho-D-glyceroyl phosphate <=> D-Glyceraldehyde 3-phosphate. Reaction R01061 or R01063.
6. D-Glyceraldehyde 3-phosphate <=> Glycerone phosphate (R01015, EC 5.3.1.1). Catalysed by triosephosphate isomerase (TIM): tpiA (NF676_04470).
7. Glycerone phosphate + D-Glyceraldehyde 3-phosphate <=> D-Fructose 1,6-bisphosphate. D-Fructose 1,6-bisphosphate <=> Glycerone phosphate + D-Glyceraldehyde 3-phosphate (R01068, EC 4.1.2.13). Catalysed by fructose-bisphosphate aldolase, class II: fba (NF676_25200).
8. D-Fructose 1,6-bisphosphate => D-Fructose 6-phosphate. D-Fructose 1,6-bisphosphate + H2O <=> D-Fructose 6-phosphate + Orthophosphate (R00762, EC 3.1.3.11). Catalysed by fructose-1,6-bisphosphatase I: NF676_02455.

[Pyruvate oxidation, pyruvate => acetyl-CoA (module M00307, complete in this genome)]
1. Pyruvate + Thiamin diphosphate => 2-(alpha-Hydroxyethyl)thiamine diphosphate. Pyruvate + Thiamin diphosphate <=> 2-(alpha-Hydroxyethyl)thiamine diphosphate + CO2 (R00014, EC 1.2.4.1). Catalysed by pyruvate dehydrogenase E1 component: aceE (NF676_02985).
2. 2-(alpha-Hydroxyethyl)thiamine diphosphate + Enzyme N6-(lipoyl)lysine <=> [Dihydrolipoyllysine-residue acetyltransferase] S-acetyldihydrolipoyllysine + Thiamin diphosphate (R03270, EC 1.2.4.1). Catalysed by pyruvate dehydrogenase E1 component: aceE.
3. [Dihydrolipoyllysine-residue acetyltransferase] S-acetyldihydrolipoyllysine <=> Acetyl-CoA + Enzyme N6-(dihydrolipoyl)lysine. Acetyl-CoA + Enzyme N6-(dihydrolipoyl)lysine <=> CoA + [Dihydrolipoyllysine-residue acetyltransferase] S-acetyldihydrolipoyllysine (R02569, EC 2.3.1.12). Catalysed by pyruvate dehydrogenase E2 component (dihydrolipoyllysine-residue acetyltransferase): aceF (NF676_02980).
  Alternative to steps 1-3: Pyruvate => Acetyl-CoA. Pyruvate + CoA + NAD+ <=> Acetyl-CoA + CO2 + NADH + H+ (R00209, EC 1.2.1.104). Catalysed by pyruvate dehydrogenase E1 component: aceE; dihydrolipoyl dehydrogenase: lpdA (NF676_08440), lpdA (NF676_16450), lpdA (NF676_27345); pyruvate dehydrogenase E2 component (dihydrolipoyllysine-residue acetyltransferase): aceF.
4. Enzyme N6-(dihydrolipoyl)lysine <=> Enzyme N6-(lipoyl)lysine. Enzyme N6-(dihydrolipoyl)lysine + NAD+ <=> Enzyme N6-(lipoyl)lysine + NADH + H+ (R07618, EC 1.8.1.4). Catalysed by dihydrolipoyl dehydrogenase: lpdA.

[Glycolysis (Embden-Meyerhof pathway), glucose => pyruvate (module M00001, partly present)]
1. alpha-D-Glucose => alpha-D-Glucose 6-phosphate. ATP + alpha-D-Glucose <=> ADP + alpha-D-Glucose 6-phosphate (R01786, EC 2.7.1.2). Catalysed by glucokinase: NF676_20760.
2. alpha-D-Glucose 6-phosphate <=> D-Fructose 6-phosphate (R13199, EC 5.3.1.9). Catalysed by glucose-6-phosphate isomerase: pgi (NF676_22995).
3. D-Fructose 6-phosphate => D-Fructose 1,6-bisphosphate. Reaction R00756 or R05805.
4. D-Fructose 1,6-bisphosphate <=> Glycerone phosphate + D-Glyceraldehyde 3-phosphate. Reaction R01068 (fba), as in step 7 of module M00003.
5. Glycerone phosphate <=> D-Glyceraldehyde 3-phosphate. Reaction R01015 (tpiA), as in step 6 of module M00003.
6. D-Glyceraldehyde 3-phosphate <=> 3-Phospho-D-glyceroyl phosphate. Reaction R01061 or R01063.
7. 3-Phospho-D-glyceroyl phosphate <=> 3-Phospho-D-glycerate. Reaction R01512.
8. 3-Phospho-D-glycerate <=> 2-Phospho-D-glycerate. Reaction R01518 (gpmI), as in step 3 of module M00003.
9. 2-Phospho-D-glycerate <=> Phosphoenolpyruvate. Reaction R00658 (eno), as in step 2 of module M00003.
10. Phosphoenolpyruvate => Pyruvate. ATP + Pyruvate <=> ADP + Phosphoenolpyruvate (R00200, EC 2.7.1.40). Catalysed by pyruvate kinase: pyk (NF676_08325), pyk (NF676_21150).

[Further reactions]
  beta-D-Glucose => beta-D-Glucose 6-phosphate. ATP + beta-D-Glucose <=> ADP + beta-D-Glucose 6-phosphate (R01600, EC 2.7.1.2). Catalysed by glucokinase: NF676_20760.
  alpha-D-Glucose 6-phosphate <=> beta-D-Glucose 6-phosphate (R02739, EC 5.1.3.15, 5.3.1.9). Catalysed by glucose-6-phosphate 1-epimerase: NF676_27085; glucose-6-phosphate isomerase: pgi.
  alpha-D-Glucose 6-phosphate <=> beta-D-Fructose 6-phosphate (R02740, EC 5.3.1.9). Catalysed by glucose-6-phosphate isomerase: pgi.
  Pyruvate <=> Phosphoenolpyruvate. ATP + Pyruvate + H2O <=> AMP + Phosphoenolpyruvate + Orthophosphate (R00199, EC 2.7.9.2). Catalysed by pyruvate, water dikinase: ppsA (NF676_09540).
  Acetaldehyde <=> Acetate. Acetaldehyde + NADP+ + H2O <=> Acetate + NADPH + H+ (R00711, EC 1.2.1.-). Catalysed by aldehyde dehydrogenase: NF676_23830.
  Ethanol <=> Acetaldehyde. Ethanol + NADP+ <=> Acetaldehyde + NADPH + H+ (R00746, EC 1.1.1.2). Catalysed by alcohol dehydrogenase (NADP+): NF676_19575.
  Ethanol <=> Acetaldehyde. Ethanol + NAD+ <=> Acetaldehyde + NADH + H+ (R00754, EC 1.1.1.1). Catalysed by alcohol dehydrogenase: yiaY (NF676_06985).
  D-Glucose 1-phosphate <=> alpha-D-Glucose 6-phosphate (R00959, EC 5.4.2.2). Catalysed by phosphoglucomutase: pgm (NF676_14540).

[Modules complete in this genome]
  Glycolysis, core module involving three-carbon compounds (M00002)
  Gluconeogenesis, oxaloacetate => fructose-6P (M00003)
  Pyruvate oxidation, pyruvate => acetyl-CoA (M00307)
